A KEGG organism pathway
Organism: Paraburkholderia xenovorans LB400 (Prokaryotes > Bacteria > Betaproteobacteria > Paraburkholderia)
Genes are placed on KEGG's reference pathway by orthology. The organism may not use every step.

[Interactions and regulation (reference wiring, genes placed by orthology)]
  Bxe_A0708 [acrA] group (Bxe_A0708 [acrA], Bxe_A1742 [acrA], Bxe_A3361 [acrA], Bxe_A4363 [acrA], Bxe_B1229 [acrA], Bxe_B1392 [acrA], Bxe_B2071 [acrA], Bxe_C1141 [acrA]) binds Bxe_A0709 [acrB] group (Bxe_A0709 [acrB], Bxe_A1743 [acrB], Bxe_A3360 [acrB], Bxe_A4362 [acrB], Bxe_B1230 [acrB], Bxe_B1393 [acrB], Bxe_B2072 [acrB], Bxe_C1140 [acrB]).
  The complex of Bxe_A0708 [acrA] group + Bxe_A0709 [acrB] group binds Bxe_B0733 [tolC]/Bxe_B2121 [tolC]/Bxe_C1145 [tolC].
  Bxe_A1694 [lpxA] activates KDO2-lipid A.

[Genes]
  Bxe_A2387: Putative polymixin resistance glycosyltransferase [K10012; EC 2.4.2.53]
  Bxe_A2390: Putative polysaccharide deacetylase [K13014; EC 3.5.1.-]
  Bxe_A0746: N-acetylmuramoyl-L-alanine amidase [K01448; EC 3.5.1.28]
  Bxe_A0701: Serine protease, subfamily S1C [K04771; EC 3.4.21.107]
  Bxe_A1081: Subfamily S1C, unassigned peptidase [K04771; EC 3.4.21.107]
  Bxe_A4247: Putative thiol-disulfide interchange protein [K03673; EC 1.8.4.15]
  Bxe_A1624: Peptidylprolyl isomerase [K03767; EC 5.2.1.8]
  Bxe_A0708: membrane fusion protein, RND efflux pump [K03585]
  Bxe_A1742: RND efflux system, membrane fusion protein, CzcB subfamily [K03585]
  Bxe_A3361: RND efflux pump, membrane fusion protein, CzcB subfamily [K03585]
  Bxe_A4363: RND efflux pump, membrane fusion protein, CzcB subfamily [K03585]
  Bxe_B1229: RND efflux pump, membrane fusion protein, CzcB subfamily [K03585]
  Bxe_B1392: RND efflux pump, membrane fusion protein, CzcB subfamily [K03585]
  Bxe_B2071: RND efflux pump, membrane fusion protein, CzcB subfamily [K03585]
  Bxe_C1141: RND efflux pump, membrane fusion protein, CzcB subfamily [K03585]
  Bxe_A0709: RND family Hydrophobe/amphiphile efflux pump [K18138]
  Bxe_A1743: hydrophobe/amphiphile efflux pump, RND family [K18138]
  Bxe_A3360: cation/multidrug efflux pump, RND family [K18138]
  Bxe_A4362: cation/multidrug efflux pump, AcrB/AcrD/AcrF family, RND superfamily [K18138]
  Bxe_B1230: hydrophobe/amphiphile efflux pump, RND family [K18138]
  Bxe_B1393: cation/multidrug efflux pump, RND family [K18138]
  Bxe_B2072: cation/multidrug efflux pump, AcrB/AcrD/AcrF family, RND superfamily [K18138]
  Bxe_C1140: cation/multidrug efflux pump, AcrB/AcrD/AcrF family, RND superfamily [K18138]
  Bxe_B0733: Type I secretion outer membrane protein, TolC [K12340]
  Bxe_B2121: Outer membrane efflux protein [K12340]
  Bxe_C1145: ABC antibiotic efflux pump, outer membrane protein, TolC family [K12340]
  Bxe_A1694: acyl-[acyl-carrier-protein]--UDP-N-acetylglucosamine O-acyltransferase [K00677; EC 2.3.1.129]
  Bxe_A2033: Conserved transmembrane protein, LpiA-like protein [K14205; EC 2.3.2.3]

This pathway is Cationic antimicrobial peptide (CAMP) resistance - Paraburkholderia xenovorans LB400.
KEGG pathway bxe01503
Class: Human Diseases > Drug resistance: antimicrobial
